One subsystem of EMBL GEMs Roseicitreum antarcticum CGMCC 1 8894, a genome-scale metabolic model of Roseicitreum antarcticum CGMCC 1 8894: 3 reactions and 5 genes.
The model file names no subsystems; reactions are grouped by the subsystem or pathway that their identifiers have in BiGG, VMH, KEGG or MetaCyc, so a group may be only a fragment of its pathway.

1. Pyruvate carboxylase, EC 6.4.1.1
   ATP + Bicarbonate + Pyruvate -> ADP + H+ + Oxaloacetate + Phosphate  (cytosol)
   Genes: WP_092891234.1

2. Pyruvate dehydrogenase (dihydrolipoamide dehydrogenase) reversible, EC 1.8.1.4
   NAD+ + Dihydrolipoamide -> H+ + NADH + Lipoamide  (cytosol)
   Genes: WP_092887323.1 or WP_092887576.1 or WP_092889565.1

3. Oxoglutarate dehydrogenase (lipoamide), EC 1.2.4.2
   2-Oxoglutarate + H+ + Lipoamide <-> CO2 + S Succinyldihydrolipoamide  (cytosol)
   Genes: WP_092887564.1

Subsystem: TCA cycle